Carbohydrate metabolism > sucrose metabolism > biosynthesis > cytosolic triose-phosphate isomerase
Aegilops tauschii, MapMan bin assignment (PLAZA 5.0)

Identifier: 3.1.2.1
Parent bin: Carbohydrate metabolism > sucrose metabolism > biosynthesis

Genes assigned to this bin (1):
- AET3Gv20162000
